Organism: Anthoceros agrestis
Source: MapMan bin assignment (PLAZA 5.0)

Genes assigned to this bin (1):
- AagrBONN_evm.TU.Sc2ySwM_344.864

MapMan bin: Protein biosynthesis > ribosome biogenesis > small ribosomal subunit (SSU) > SSU processome > pre-40S ribosomal subunit nuclear assembly > UtpA module > assembly factor (UTP4/PCN)
Identifier: 17.1.3.2.1.2.1
Parent bin: Protein biosynthesis > ribosome biogenesis > small ribosomal subunit (SSU) > SSU processome > pre-40S ribosomal subunit nuclear assembly > UtpA module
